Ubiquitin mediated proteolysis - Melitaea cinxia (Glanville fritillary)
KEGG pathway mcix04120
Organism: Melitaea cinxia (Glanville fritillary) (Eukaryotes > Animals > Insects > Lepidoptera)
Genes are placed on KEGG's reference pathway by orthology. The organism may not use every step.
Class: Genetic Information Processing > Folding, sorting and degradation

Genes:
123658808: polyubiquitin-C-like [K08770]
123659011: polyubiquitin-C [K08770]
RpL40 (123655691): ubiquitin-60S ribosomal protein L40 [K02927]
RpS27A (123658380): ubiquitin-40S ribosomal protein S27a [K02977]
Uba1 (123656493): ubiquitin-like modifier-activating enzyme 1 [K03178; EC 6.2.1.45]
Aos1 (123661658): SUMO-activating enzyme subunit 1 [K10684; EC 6.2.1.45]
Uba2 (123659353): SUMO-activating enzyme subunit 2 [K10685; EC 6.2.1.45]
Uba3 (123655015): nedd8-activating enzyme E1 catalytic subunit [K10686; EC 6.2.1.64]
Ubc6 (123664137): ubiquitin-conjugating enzyme E2-17 kDa [K10573; EC 2.3.2.23]
vih (123665687): ubiquitin-conjugating enzyme E2 [K06688; EC 2.3.2.23]
